Glutamine biosynthesis in Novosphingobium resinovorum SA1

Genome GCF_001742225.1 (Alphaproteobacteria); 6 of 6 orthologous groups present.

- GdhA, Glutamate dehydrogenase (COG0334; EC 1.4.1.2;EC 1.4.1.4): BES08_RS00560 (WP_008832263.1, 349 aa)
  L-glutamate + NAD(+) + H2O = 2-oxoglutarate + NH4(+) + NADH + H(+); L-glutamate + NADP(+) + H2O = 2-oxoglutarate + NH4(+) + NADPH + H(+)
- GlnA, Glutamine synthetase (COG0174; EC 6.3.1.2): BES08_RS16395 (WP_008832115.1, 469 aa), BES08_RS30720 (WP_069710363.1, 479 aa)
  L-glutamate + NH4(+) + ATP = L-glutamine + ADP + phosphate + H(+)
- GltB1, Glutamate synthase domain 1 (COG0067; EC 1.4.1.13): BES08_RS13145 (WP_069708566.1, 1545 aa)
  2 L-glutamate + NADP(+) = L-glutamine + 2-oxoglutarate + NADPH + H(+)
- GltB2, Glutamate synthase domain 2 (COG0069; EC 1.4.1.13): BES08_RS13145 (WP_069708566.1, 1545 aa), BES08_RS14985 (WP_069708787.1, 546 aa)
  2 L-glutamate + NADP(+) = L-glutamine + 2-oxoglutarate + NADPH + H(+)
- GltB3, Glutamate synthase domain 3 (COG0070; EC 1.4.1.13): BES08_RS13145 (WP_069708566.1, 1545 aa)
  2 L-glutamate + NADP(+) = L-glutamine + 2-oxoglutarate + NADPH + H(+)
- GltD, NADPH-dependent glutamate synthase small chain (COG0493; EC 1.4.1.13): BES08_RS01875 (WP_069707548.1, 434 aa), BES08_RS13150 (WP_069708567.1, 477 aa)
  2 L-glutamate + NADP(+) = L-glutamine + 2-oxoglutarate + NADPH + H(+)
